glycine betaine biosynthesis IV (from glycine)

Organism: Lactococcus lactis 1064-C11
Source: Lactococcus_lactis_1064_C11_PGDB PathoLogic 1.0 (computationally predicted pathway/genome database)

Reactions in order:
1. S-adenosyl-L-methionine + glycine => H+ + S-adenosyl-L-homocysteine + sarcosine (EC 2.1.1.20; GLYCINE-N-METHYLTRANSFERASE-RXN)
   part of the overall reaction 2 S-adenosyl-L-methionine + glycine => 2 S-adenosyl-L-homocysteine + N,N-dimethylglycine + 2 H+
   enzyme: Glycine/sarcosine N-methyltransferase, encoded by bsmA (PPHIGDPK_01115)
2. S-adenosyl-L-methionine + sarcosine => H+ + S-adenosyl-L-homocysteine + N,N-dimethylglycine (EC 2.1.1.162; RXN-9679)
   part of the overall reaction 2 S-adenosyl-L-methionine + glycine => 2 S-adenosyl-L-homocysteine + N,N-dimethylglycine + 2 H+
   enzyme: Glycine/sarcosine N-methyltransferase, encoded by bsmA (PPHIGDPK_01115)
3. S-adenosyl-L-methionine + N,N-dimethylglycine => H+ + S-adenosyl-L-homocysteine + glycine betaine (EC 2.1.1.161; RXN-9680)
   no enzyme is linked to this step in the database

Genes (1): bsmA

Identifier: P541-PWY
Synonyms: betaine biosynthesis from glycine
Pathway class: Betaine Biosynthesis
Evidence: computational
